Fatty acid biosynthesis in Flavobacterium frigoris PS1

Class: Lipid metabolism. Proteins placed by automatic annotation (unreviewed entries).

Member: enoyl-[acyl-carrier-protein] reductase (NADH) (EC 1.3.1.9); trans-2-enoyl-CoA reductase (NAD(+)) (EC 1.3.1.44). Genes: fabV (HJ01_02133, H7FRY3)
  a 2,3-saturated acyl-[ACP] + NAD(+) = a (2E)-enoyl-[ACP] + NADH + H(+) [RHEA:10240]
  a 2,3-saturated acyl-CoA + NAD(+) = a (2E)-enoyl-CoA + NADH + H(+) [RHEA:18177]
Member: beta-ketoacyl-[acyl-carrier-protein] synthase III (EC 2.3.1.180). Genes: fabH (HJ01_00221, H7FM23), fabH (HJ01_01140, H7FPN0)
  malonyl-[ACP] + acetyl-CoA + H(+) = 3-oxobutanoyl-[ACP] + CO2 + CoA [RHEA:12080]
Member: 3-oxoacyl-[acyl-carrier-protein] reductase (EC 1.1.1.100). Genes: HJ01_02938 (H7FV10)
  a (3R)-hydroxyacyl-[ACP] + NADP(+) = a 3-oxoacyl-[ACP] + NADPH + H(+) [RHEA:17397]
Member: beta-ketoacyl-[acyl-carrier-protein] synthase I (EC 2.3.1.41); beta-ketoacyl-[acyl-carrier-protein] synthase II (EC 2.3.1.179). Genes: HJ01_00826 (H7FN10)
  a fatty acyl-[ACP] + malonyl-[ACP] + H(+) = a 3-oxoacyl-[ACP] + holo-[ACP] + CO2 [RHEA:22836]
  (9Z)-hexadecenoyl-[ACP] + malonyl-[ACP] + H(+) = 3-oxo-(11Z)-octadecenoyl-[ACP] + holo-[ACP] + CO2 [RHEA:55040]
Other members. Genes: acpP (HJ01_00827, H7FN11), HJ01_01141 (H7FPN1)
